FoxO signaling pathway - Limulus polyphemus (Atlantic horseshoe crab)
KEGG pathway lpol04068
Organism: Limulus polyphemus (Atlantic horseshoe crab) (Eukaryotes > Animals > other Arthropods > Chelicerates)
Projected from a reference pathway through KEGG orthologs, so not all of it need apply to this organism.
Class: Environmental Information Processing > Signal transduction

Interactions and regulation (reference wiring, genes placed by orthology)
  Key: -> activation, -| inhibition, => induced expression, =| repressed expression, --- binding, -+- dissociation, ..> indirect effect, -/- lost interaction, ... state change.
  106459251 [TGFBR1] group (106459251 [TGFBR1], 106460354 [TGFBR1], 106464109 [TGFBR1], 106469619 [TGFBR1]) -> 106461026 [SMAD3]/106472767 [SMAD3]
  ADP -> Lkb1
  Lkb1 -> AMPKalpha group (AMPKalpha, 106461723 [PRKAA], 106467497 [PRKAA], 106461840 [PRKAB], 106463250 [PRKAB], 106464425 [PRKAB]); 106476722 [FOXO3]/106466553 [FOXO4] (phosphorylation)
  AMPKalpha group -> 106476722 [FOXO3]/106466553 [FOXO4] (phosphorylation)
  AMP -> Lkb1
  106472645 [SMAD4] -> 106461026 [SMAD3]/106472767 [SMAD3]
  106459213 [JNK]/106462829 [JNK]/106465342 [JNK] -> 106476722 [FOXO3]/106466553 [FOXO4] (phosphorylation)
  nmo/106471482 [NLK] -| 106476722 [FOXO3]/106466553 [FOXO4] (phosphorylation)
  106457310 [INS] group (106457310 [INS], 106457397 [INS], 106459415 [INS], 106469140 [INS], 111083358 [INS]) -> 106459994 [INSR]/106469453 [INSR]
  106458378 [HOMER]/106460914 [HOMER] -> 106457135 [PIK3CA_B_D] group (106457135 [PIK3CA_B_D], 106461027 [PIK3CA_B_D], 106465590 [PIK3CA_B_D], 106465064 [PIK3R1_2_3], 106468174 [PIK3R1_2_3], 106475163 [PIK3R1_2_3]) (indirect effect)
  106457135 [PIK3CA_B_D] group -> Phosphatidylinositol-3,4,5-trisphosphate
  Phosphatidylinositol-3,4,5-trisphosphate -> Pdk1
  Pdk1 -> 106461954 [AKT]/106463228 [AKT]/106477652 [AKT]; 106457699 [SGK3]/106463281 [SGK3] (phosphorylation)
  106457699 [SGK3]/106463281 [SGK3] -| 106476722 [FOXO3]/106466553 [FOXO4] (phosphorylation)
  106461954 [AKT]/106463228 [AKT]/106477652 [AKT] -| 106476722 [FOXO3]/106466553 [FOXO4] (phosphorylation)
  106457294 [PTEN]/106458103 [PTEN] -| Phosphatidylinositol-3,4,5-trisphosphate (dephosphorylation)
  dco/106457082 [CSNK1E] -> 106476722 [FOXO3]/106466553 [FOXO4] (phosphorylation)
  p38b -> 106476722 [FOXO3]/106466553 [FOXO4] (phosphorylation)
  106468859 [CDK2] -| 106476722 [FOXO3]/106466553 [FOXO4] (phosphorylation)
  106467640 [PRMT1]/106472026 [PRMT1] -> 106476722 [FOXO3]/106466553 [FOXO4] (methylation)
  Usp7/106473932 [USP7] -| 106476722 [FOXO3]/106466553 [FOXO4]
  106476722 [FOXO3]/106466553 [FOXO4] => 106458196 [CCNB2] group (106458196 [CCNB2], 106464609 [CCNB2], 106464260 [CCNB3], 106469832 [CCNB3]); 106466350 [CCND2]/106469998 [CCND2]/106473353 [CCND2]; 106458181 [PLK1] group (106458181 [PLK1], 106466199 [PLK1], 106458226 [PLK2], 106472717 [PLK2]); 106469681 [GADD45]/111089356 [GADD45]; 106463784 [BNIP3]/106470304 [BNIP3]; Atg12; 106462692 [GABARAP] group (106462692 [GABARAP], 106463067 [GABARAP], 106465036 [GABARAP], 106478242 [GABARAP]); 106466397 [katE]; 106459063 [SOD2]/106464753 [SOD2]; tefu; 106460957 [pckA] group (106460957 [pckA], 106462137 [pckA], 106464328 [pckA], 106472828 [pckA]); 106462291 [G6PC]/106466080 [G6PC]/106470647 [G6PC]; 106458848 [FBXO25_32]/106474331 [FBXO25_32]/106474547 [FBXO25_32]
  Egfr group (Egfr, 106459039 [EGFR], 106459299 [EGFR], 106469386 [EGFR], 106474302 [EGFR]) -> 106458710 [GRB2] group (106458710 [GRB2], 106460498 [GRB2], 106472757 [GRB2], 106473629 [GRB2], 106476152 [GRB2])
  106458710 [GRB2] group -> 106457622 [SOS]
  106457622 [SOS] -> 106466527 [KRAS]/106466770 [KRAS]/106473434 [KRAS]
  106466527 [KRAS]/106466770 [KRAS]/106473434 [KRAS] -> 106462215 [BRAF]/106467039 [BRAF]/106471907 [BRAF]
  106462215 [BRAF]/106467039 [BRAF]/106471907 [BRAF] -> Dsor1/106474636 [MAP2K1] (phosphorylation)
  Dsor1/106474636 [MAP2K1] -> 106460986 [ERK] group (106460986 [ERK], 106466390 [ERK], 106467168 [ERK], 106467452 [ERK]) (phosphorylation)
  106460986 [ERK] group -| 106476722 [FOXO3]/106466553 [FOXO4] (phosphorylation)

Genes
  106459251: TGF-beta receptor type-1-like isoform X1 [K04674; EC 2.7.11.30]
  106460354: TGF-beta receptor type-1-like isoform X1 [K04674; EC 2.7.11.30]
  106464109: TGF-beta receptor type-1-like isoform X1 [K04674; EC 2.7.11.30]
  106469619: TGF-beta receptor type-1-like isoform X1 [K04674; EC 2.7.11.30]
  106472645: mothers against decapentaplegic homolog 4-like isoform X1 [K04501]
  106461026: mothers against decapentaplegic homolog 3-like isoform X1 [K23605]
  106472767: LOW QUALITY PROTEIN: mothers against decapentaplegic homolog 3-like [K23605]
  Lkb1 (106465847): serine/threonine-protein kinase STK11-like [K07298; EC 2.7.11.1]
  106461723: 5'-AMP-activated protein kinase catalytic subunit alpha-2-like [K07198; EC 2.7.11.31]
  106467497: 5'-AMP-activated protein kinase catalytic subunit alpha-2-like [K07198; EC 2.7.11.31]
  AMPKalpha (106472150): 5'-AMP-activated protein kinase catalytic subunit alpha-2-like [K07198; EC 2.7.11.31]
  106461840: 5'-AMP-activated protein kinase subunit beta-1-like [K07199]
  106463250: 5'-AMP-activated protein kinase subunit beta-1-like [K07199]
  106464425: 5'-AMP-activated protein kinase subunit beta-2-like [K07199]
  nmo (106460376): serine/threonine-protein kinase NLK-like [K04468; EC 2.7.11.24]
  106471482: serine/threonine-protein kinase NLK-like [K04468; EC 2.7.11.24]
  106458451: S-phase kinase-associated protein 2-like [K03875]
  106459807: S-phase kinase-associated protein 2-like [K03875]
  106463562: CREB-binding protein-like isoform X1 [K04498; EC 2.3.1.48]
  106461819: NAD-dependent protein deacetylase sirtuin-1-like [K11411; EC 2.3.1.286]
  106474678: NAD-dependent protein deacetylase sirtuin-1-like [K11411; EC 2.3.1.286]
  Usp7 (106468604): ubiquitin carboxyl-terminal hydrolase 7-like [K11838; EC 3.4.19.12]
  106473932: ubiquitin carboxyl-terminal hydrolase 7-like [K11838; EC 3.4.19.12]
  106459213: stress-activated protein kinase JNK-like [K04440; EC 2.7.11.24]
  106462829: stress-activated protein kinase JNK-like isoform X1 [K04440; EC 2.7.11.24]
  106465342: stress-activated protein kinase JNK-like [K04440; EC 2.7.11.24]
  106457310: insulin-1-like [K04526]
  106457397: insulin-like [K04526]
  106459415: LIRP-like [K04526]
  106469140: insulin-like [K04526]
  111083358: insulin-like [K04526]
  106459994: insulin receptor-like [K04527; EC 2.7.10.1]
  106469453: insulin receptor-like [K04527; EC 2.7.10.1]
  106457135: phosphatidylinositol 4,5-bisphosphate 3-kinase catalytic subunit beta isoform-like [K00922; EC 2.7.1.153]
  106461027: phosphatidylinositol 4,5-bisphosphate 3-kinase catalytic subunit alpha isoform-like [K00922; EC 2.7.1.153]
  106465590: phosphatidylinositol 4,5-bisphosphate 3-kinase catalytic subunit beta isoform-like isoform X1 [K00922; EC 2.7.1.153]
  106465064: phosphatidylinositol 3-kinase regulatory subunit alpha-like isoform X1 [K02649]
  106468174: phosphatidylinositol 3-kinase regulatory subunit gamma-like [K02649]
  106475163: phosphatidylinositol 3-kinase regulatory subunit alpha-like isoform X1 [K02649]
  Pdk1 (106470789): 3-phosphoinositide-dependent protein kinase 1-like isoform X2 [K06276; EC 2.7.11.1]
  106457294: phosphatidylinositol 3,4,5-trisphosphate 3-phosphatase and dual-specificity protein phosphatase PTEN-like isoform X2 [K01110; EC 3.1.3.16, 3.1.3.48, 3.1.3.67]
  106458103: phosphatidylinositol 3,4,5-trisphosphate 3-phosphatase and dual-specificity protein phosphatase PTEN-like isoform X1 [K01110; EC 3.1.3.16, 3.1.3.48, 3.1.3.67]
  106461954: RAC serine/threonine-protein kinase-like [K04456; EC 2.7.11.1]
  106463228: RAC serine/threonine-protein kinase-like [K04456; EC 2.7.11.1]
  106477652: RAC serine/threonine-protein kinase-like [K04456; EC 2.7.11.1]
  106457699: serine/threonine-protein kinase Sgk2-like [K13304; EC 2.7.11.1]
  106463281: serine/threonine-protein kinase Sgk1-like [K13304; EC 2.7.11.1]
  106476722: forkhead box protein O-like isoform X2 [K09408]
  106466553: forkhead box protein O-like [K12358]
  106458378: homer protein homolog 1-like isoform X1 [K15010]
  106460914: homer protein homolog 2-like isoform X2 [K15010]
  106457082: casein kinase I-like [K08960; EC 2.7.11.1]
  dco (106472530): casein kinase I isoform X1 [K08960; EC 2.7.11.1]
  106459039: epidermal growth factor receptor-like isoform X1 [K04361; EC 2.7.10.1]
  106459299: epidermal growth factor receptor-like isoform X1 [K04361; EC 2.7.10.1]
  Egfr (106469174): epidermal growth factor receptor-like isoform X1 [K04361; EC 2.7.10.1]
  106469386: epidermal growth factor receptor-like [K04361; EC 2.7.10.1]
  106474302: epidermal growth factor receptor-like [K04361; EC 2.7.10.1]
  106458710: protein enhancer of sevenless 2B-like isoform X1 [K04364]
  106460498: protein enhancer of sevenless 2B-like [K04364]
  106472757: protein enhancer of sevenless 2B-like [K04364]
  106473629: protein enhancer of sevenless 2B-like [K04364]
  106476152: protein enhancer of sevenless 2B-like [K04364]
  106457622: son of sevenless homolog 2-like isoform X2 [K03099]
  106466527: GTPase HRas [K07827]
  106466770: GTPase HRas-like [K07827]
  106473434: GTPase HRas-like [K07827]
  106462215: raf homolog serine/threonine-protein kinase phl-like isoform X1 [K04365; EC 2.7.11.1]
  106467039: serine/threonine-protein kinase A-Raf-like isoform X2 [K04365; EC 2.7.11.1]
  106471907: serine/threonine-protein kinase A-Raf-like isoform X1 [K04365; EC 2.7.11.1]
  Dsor1 (106468591): dual specificity mitogen-activated protein kinase kinase 1-like [K04368; EC 2.7.12.2]
  106474636: dual specificity mitogen-activated protein kinase kinase 1-like [K04368; EC 2.7.12.2]
  106460986: mitogen-activated protein kinase 1-like [K04371; EC 2.7.11.24]
  106466390: mitogen-activated protein kinase 1-like [K04371; EC 2.7.11.24]
  106467168: mitogen-activated protein kinase 1-like [K04371; EC 2.7.11.24]
  106467452: mitogen-activated protein kinase 1-like [K04371; EC 2.7.11.24]
  p38b (106466697): mitogen-activated protein kinase 14B-like isoform X1 [K04441; EC 2.7.11.24]
  106468859: cyclin-dependent kinase 2-like isoform X1 [K02206; EC 2.7.11.22]
  106467640: protein arginine N-methyltransferase 1-like [K11434; EC 2.1.1.319]
  106472026: protein arginine N-methyltransferase 1 [K11434; EC 2.1.1.319]
  106467421: forkhead box protein G1-like [K09385]
  106458196: G2/mitotic-specific cyclin-B-like [K21770]
  106464609: G2/mitotic-specific cyclin-B-like [K21770]
  106464260: G2/mitotic-specific cyclin-B3-like [K21771]
  106469832: G2/mitotic-specific cyclin-B3-like [K21771]
  106466350: G1/S-specific cyclin-D2-like [K10151]
  106469998: G1/S-specific cyclin-D2-like [K10151]
  106473353: G1/S-specific cyclin-D2-like [K10151]
  106458181: serine/threonine-protein kinase PLK1-like isoform X1 [K06631; EC 2.7.11.21]
  106466199: serine/threonine-protein kinase PLK1-like isoform X1 [K06631; EC 2.7.11.21]
  106458226: serine/threonine-protein kinase PLK2-like isoform X3 [K08861; EC 2.7.11.21]
  106472717: serine/threonine-protein kinase PLK2-like [K08861; EC 2.7.11.21]
  106469681: uncharacterized protein LOC106469681 [K04402]
  111089356: growth arrest and DNA damage-inducible protein GADD45 alpha-like [K04402]
  106463784: BCL2/adenovirus E1B 19 kDa protein-interacting protein 3-like isoform X2 [K15464]
  106470304: BCL2/adenovirus E1B 19 kDa protein-interacting protein 3-like [K15464]
  Atg12 (106473005): autophagy protein 12-like [K08336]
  106462692: gamma-aminobutyric acid receptor-associated protein isoform X1 [K08341]
  106463067: gamma-aminobutyric acid receptor-associated protein-like [K08341]
  106465036: gamma-aminobutyric acid receptor-associated protein-like [K08341]
  106478242: gamma-aminobutyric acid receptor-associated protein-like [K08341]
  106466397: catalase-like isoform X1 [K03781; EC 1.11.1.6]
  106459063: superoxide dismutase [Mn], mitochondrial-like isoform X1 [K04564; EC 1.15.1.1]
  106464753: superoxide dismutase [Mn], mitochondrial-like isoform X3 [K04564; EC 1.15.1.1]
  tefu (106467321): serine-protein kinase ATM-like [K04728; EC 2.7.11.1]
  106460957: phosphoenolpyruvate carboxykinase, cytosolic [GTP]-like [K01596; EC 4.1.1.32]
  106462137: phosphoenolpyruvate carboxykinase, cytosolic [GTP]-like isoform X1 [K01596; EC 4.1.1.32]
  106464328: phosphoenolpyruvate carboxykinase, cytosolic [GTP]-like [K01596; EC 4.1.1.32]
  106472828: phosphoenolpyruvate carboxykinase, cytosolic [GTP]-like [K01596; EC 4.1.1.32]
  106462291: glucose-6-phosphatase-like isoform X2 [K01084; EC 3.1.3.9]
  106466080: glucose-6-phosphatase 2-like isoform X1 [K01084; EC 3.1.3.9]
  106470647: glucose-6-phosphatase-like [K01084; EC 3.1.3.9]
  106458848: F-box only protein 25-like isoform X2 [K10305]
  106474331: F-box only protein 25-like [K10305]
  106474547: F-box only protein 25-like [K10305]
